Ush1g
Organism: Mus musculus (translated from human by orthology)
Evidence: text mining, prediction, high-throughput screens or automatic expansion of pathway diagrams; not curated as such by hand
Identifier: Q80T11
Protein name: pre-mRNA splicing regulator USH1G

Text-mined or predicted regulation:
Transcription factors without a cited paper, each regulates transcription of Ush1g: Ctcf [JASPAR, PAZAR, DoRothEA confidence C]; Egr1 [HOCOMOCO, PAZAR, DoRothEA confidence C]; Fos, Hnf4a, Tfap2c [PAZAR, DoRothEA confidence D]